A KEGG organism pathway
Organism: Kovacikia minuta (Prokaryotes > Bacteria > Cyanobacteriota > Kovacikia)
Genes are placed on KEGG's reference pathway by orthology. The organism may not use every step.

[Reactions]
- L-Tyrosine <=> 3-(4-Hydroxyphenyl)pyruvate. L-Tyrosine + 2-Oxoglutarate <=> 3-(4-Hydroxyphenyl)pyruvate + L-Glutamate (R00734, EC 2.6.1.1, 2.6.1.9). Catalysed by aspartate aminotransferase: K9N68_24835; histidinol-phosphate aminotransferase: hisC (K9N68_17575), K9N68_26375.

The pathway described above: Novobiocin biosynthesis - Kovacikia minuta
KEGG pathway kov00401
Class: Metabolism > Biosynthesis of other secondary metabolites
